One subsystem of EMBL GEMs Tardiphaga robiniae Vaf 07, a genome-scale metabolic model of Tardiphaga robiniae Vaf 07: 11 reactions and 9 genes.
The model file names no subsystems; reactions are grouped by the subsystem or pathway that their identifiers have in BiGG, VMH, KEGG or MetaCyc, so a group may be only a fragment of its pathway.

- H2O + Two linked disacharide pentapeptide and tripeptide murein units (uncrosslinked, middle of chain) -> D-Alanine + Two linked disacharide tetrapeptide and tripeptide murein units (uncrosslinked, middle of chain) in the periplasm. Murein D,D-carboxypeptidase (murein5p3p) (periplasm) (EC 3.4.16.4), encoded by WP_068731771.1 or WP_068734388.1 or WP_086936966.1.
- 2 Undecaprenyl-diphospho-N-acetylmuramoyl-(N-acetylglucosamine)-L-ala-D-glu-meso-2,6-diaminopimeloyl-D-ala-D-ala [cytosol] -> 2 H+ [cytosol] + 2 Undecaprenyl diphosphate [cytosol] + Two linked disacharide pentapeptide murein units (uncrosslinked, middle of chain) [periplasm]. Murein polymerizing transglycosylase, encoded by WP_068732900.1 or WP_068736654.1 or WP_081422008.1 or WP_086937041.1 or (WP_068738124.1 and WP_081422008.1).
- Two linked disacharide pentapeptide murein units (uncrosslinked, middle of chain) -> D-Alanine + Two disacharide linked murein units, pentapeptide crosslinked tetrapeptide (A2pm->D-ala) (middle of chain) in the periplasm. Murein crosslinking transpeptidase 1A:(A2pm->D-ala) (periplasm), no gene assigned.
- H2O + Two disacharide linked murein units, pentapeptide crosslinked tetrapeptide (A2pm->D-ala) (middle of chain) -> D-Alanine + Two disacharide linked murein units, tetrapeptide corsslinked tetrapeptide (A2pm->D-ala) (middle of chain) in the periplasm. Murein D,D-carboxypeptidase (murein5px4p) (periplasm) (EC 3.4.16.4), encoded by WP_068731771.1 or WP_068734388.1 or WP_086936966.1.
- Two linked disacharide pentapeptide murein units (uncrosslinked, middle of chain) -> D-Alanyl-D-alanine + Two disacharide linked murein units, pentapeptide corsslinked tripeptide (A2pm->A2pm) (middle of chain) in the periplasm. Murein crosslinking transpeptidase 1B:(A2pm->A2pm) (periplasm), no gene assigned.
- H2O + Two disacharide linked murein units, pentapeptide corsslinked tripeptide (A2pm->A2pm) (middle of chain) -> D-Alanyl-D-alanine + Two disacharide linked murein units, tripeptide crosslinked tripeptide (A2pm->A2pm) (middle of chain) in the periplasm. Murein L,D-carboxypeptidase (murein5px3p) (periplasm) (EC 3.4.17.13), no gene assigned.
- H2O + Two linked disacharide pentapeptide murein units (uncrosslinked, middle of chain) -> D-Alanine + Two linked disacharide pentapeptide and tetrapeptide murein units (uncrosslinked, middle of chain) in the periplasm. Murein D,D-carboxypeptidase (murein5p5p) (periplasm) (EC 3.4.16.4), encoded by WP_068731771.1 or WP_068734388.1 or WP_086936966.1.
- H2O + Two linked disacharide pentapeptide and tetrapeptide murein units (uncrosslinked, middle of chain) -> D-Alanine + Two linked disacharide tetrapeptide murein units (uncrosslinked, middle of chain) in the periplasm. Murein D,D-carboxypeptidase (murein5p4p) (periplasm) (EC 3.4.16.4), encoded by WP_068731771.1 or WP_068734388.1 or WP_086936966.1.
- Undecaprenyl-diphospho-N-acetylmuramoyl-(N-acetylglucosamine)-L-ala-D-glu-meso-2,6-diaminopimeloyl-D-ala-D-ala [cytosol] + Two linked disacharide pentapeptide murein units (uncrosslinked, middle of chain) [periplasm] -> H+ [cytosol] + Undecaprenyl diphosphate [cytosol] + Three linked disacharide pentapeptide murein units (uncrosslinked, middle of chain) [periplasm]. Murein polymerizing transglycosylase 2 (three linked units), encoded by WP_068732925.1 or WP_081422008.1 or (WP_068738124.1 and WP_081422008.1).
- Three linked disacharide pentapeptide murein units (uncrosslinked, middle of chain) -> 2 D-Alanine + Three disacharide linked murein units (pentapeptide crosslinked tetrapeptide (A2pm->D-ala) tetrapeptide corsslinked tetrapeptide (A2pm->D-ala)) (middle of chain) in the periplasm. Murein crosslinking transpeptidase 1A:(A2pm->D-ala) (periplasm), no gene assigned.
- H2O + Three disacharide linked murein units (pentapeptide crosslinked tetrapeptide (A2pm->D-ala) tetrapeptide corsslinked tetrapeptide (A2pm->D-ala)) (middle of chain) -> D-Alanine + Three disacharide linked murein units (tetrapeptide crosslinked tetrapeptide (A2pm->D-ala) & tetrapeptide corsslinked tetrapeptide (A2pm->D-ala)) (middle of chain) in the periplasm. Murein D,D-carboxypeptidase (murein5px4px4p) (periplasm) (EC 3.4.16.4), encoded by WP_068731771.1 or WP_068734388.1 or WP_086936966.1.

Genes: WP_068731771.1, WP_068734388.1, WP_086936966.1, WP_068732900.1, WP_068736654.1, WP_081422008.1, WP_086937041.1, WP_068738124.1, WP_068732925.1

Subsystem: Murein Biosynthesis